Organism: Lotus japonicus
Source: MapMan bin assignment (PLAZA 5.0)

Genes assigned to this bin (11):
Lj2g0009980, Lj4g0000798, Lj3g0005959, Lj5g0014910, Lj4g0017857, LjContig00222g0019841, Lj2g0027234, Lj5g0007204, Lj1g0014934, Lj5g0019259, Lj2g0017665

MapMan bin: Vesicle trafficking > post-Golgi trafficking > coat protein recruiting > ARF-GTPase
Identifier: 22.3.2.1
Parent bin: Vesicle trafficking > post-Golgi trafficking > coat protein recruiting
